CTP biosynthesis via salvage pathway in Natrinema versiforme JCM 10478

Class: Pyrimidine metabolism. Proteins placed by automatic annotation (unreviewed entries).

Sub-pathway: CTP from cytidine
Step 1 of 3: uridine/cytidine kinase (EC 2.7.1.48). Genes: C489_08775 (L9Y5D8)
  uridine + ATP = UMP + ADP + H(+) [RHEA:16825]
  cytidine + ATP = CMP + ADP + H(+) [RHEA:24674]
